Arginine biosynthesis - Pseudanabaenococcus habilitatus
KEGG pathway synp00220
Organism: Pseudanabaenococcus habilitatus (Prokaryotes > Bacteria > Cyanobacteriota > Pseudanabaenococcus)
Projected from a reference pathway through KEGG orthologs, so not all of it need apply to this organism.
Class: Metabolism > Amino acid metabolism

Ornithine-ammonia cycle (module M00978, complete in this genome)
(1) Ammonia => L-Glutamine. ATP + L-Glutamate + Ammonia <=> ADP + Orthophosphate + L-Glutamine (R00253, EC 6.3.1.2). Catalysed by glutamine synthetase: Syn7502_01954, Syn7502_02094, Syn7502_02187, Syn7502_02925.
(2) L-Glutamine => Carbamoyl phosphate. 2 ATP + L-Glutamine + HCO3- + H2O <=> 2 ADP + Orthophosphate + L-Glutamate + Carbamoyl phosphate (R00575, EC 6.3.5.5). Catalysed by carbamoyl-phosphate synthase large subunit: Syn7502_01375; carbamoyl-phosphate synthase small subunit: Syn7502_01225.
(3) Carbamoyl phosphate => L-Citrulline. Carbamoyl phosphate + L-Ornithine <=> Orthophosphate + L-Citrulline (R01398, EC 2.1.3.3). Catalysed by ornithine carbamoyltransferase: Syn7502_01014.
(4) L-Citrulline => N-(L-Arginino)succinate. ATP + L-Citrulline + L-Aspartate <=> AMP + Diphosphate + N-(L-Arginino)succinate (R01954, EC 6.3.4.5). Catalysed by argininosuccinate synthase: Syn7502_00553.
(5) N-(L-Arginino)succinate => L-Arginine. N-(L-Arginino)succinate <=> Fumarate + L-Arginine (R01086, EC 4.3.2.1). Catalysed by argininosuccinate lyase: Syn7502_02234.
(6) L-Arginine => CO2 + Ammonia. L-Arginine + 2 H2O <=> L-Ornithine + CO2 + 2 Ammonia (R13308, EC 3.5.3.27). Catalysed by arginine dihydrolase / ornithine cyclodeaminase: Syn7502_00223.

Ornithine biosynthesis, glutamate => ornithine (module M00028, complete in this genome)
(1) L-Glutamate => N-Acetyl-L-glutamate. Acetyl-CoA + L-Glutamate <=> CoA + N-Acetyl-L-glutamate (R00259, EC 2.3.1.1). Catalysed by glutamate N-acetyltransferase / amino-acid N-acetyltransferase: Syn7502_02152.
(2) N-Acetyl-L-glutamate => N-Acetyl-L-glutamate 5-phosphate. ATP + N-Acetyl-L-glutamate <=> ADP + N-Acetyl-L-glutamate 5-phosphate (R02649, EC 2.7.2.8). Catalysed by acetylglutamate kinase: Syn7502_00530.
(3) N-Acetyl-L-glutamate 5-phosphate => N-Acetyl-L-glutamate 5-semialdehyde. N-Acetyl-L-glutamate 5-semialdehyde + Orthophosphate + NADP+ <=> N-Acetyl-L-glutamate 5-phosphate + NADPH + H+ (R03443, EC 1.2.1.38). Catalysed by N-acetyl-gamma-glutamyl-phosphate reductase: Syn7502_00672.
(4) N-Acetyl-L-glutamate 5-semialdehyde => N-Acetylornithine. N-Acetylornithine + 2-Oxoglutarate <=> N-Acetyl-L-glutamate 5-semialdehyde + L-Glutamate (R02283, EC 2.6.1.11). Catalysed by acetylornithine/N-succinyldiaminopimelate aminotransferase: Syn7502_02763.
(5) N-Acetylornithine <=> L-Ornithine. N-Acetylornithine + L-Glutamate <=> L-Ornithine + N-Acetyl-L-glutamate (R02282, EC 2.3.1.35). Catalysed by glutamate N-acetyltransferase / amino-acid N-acetyltransferase: Syn7502_02152.

Further reactions
  L-Glutamine => Ammonia. L-Glutamine + H2O <=> L-Glutamate + Ammonia (R00256, EC 3.5.1.2, 6.3.5.5). Catalysed by carbamoyl-phosphate synthase large subunit: Syn7502_01375; carbamoyl-phosphate synthase small subunit: Syn7502_01225; phosphoribosylformylglycinamidine synthase subunit PurQ / glutaminase: Syn7502_01272.
  Urea <=> Urea-1-carboxylate. ATP + Urea + HCO3- <=> ADP + Orthophosphate + Urea-1-carboxylate (R00774, EC 6.3.4.6). Catalysed by urea/guanidine carboxylase: Syn7502_00716.
  Urea => Ammonia + HCO3-. Urea + 2 H2O <=> HCO3- + 2 Ammonia (R13420, EC 3.5.1.5). Catalysed by urease subunit alpha: Syn7502_02532; urease subunit beta: Syn7502_00750; urease subunit gamma: Syn7502_02723.
  2-Oxoglutarate => L-Glutamate. L-Aspartate + 2-Oxoglutarate <=> Oxaloacetate + L-Glutamate (R00355, EC 2.6.1.1). Catalysed by aspartate aminotransferase: Syn7502_01352.

Modules complete in this genome
  Ornithine biosynthesis, glutamate => ornithine (M00028)
  Arginine biosynthesis, ornithine => arginine (M00844)
  Ornithine-ammonia cycle (M00978)
